Phospholipid metabolism in Bermanella marisrubri

Class: Lipid metabolism. Proteins placed by automatic annotation (unreviewed entries).

Member: phosphate acyltransferase (EC 2.3.1.274). Genes: plsX (RED65_01165, Q1N4V1)
  a fatty acyl-[ACP] + phosphate = an acyl phosphate + holo-[ACP] [RHEA:42292]
